Mineral absorption - Echinops telfairi (small Madagascar hedgehog)
KEGG pathway etf04978
Organism: Echinops telfairi (small Madagascar hedgehog) (Eukaryotes > Animals > Mammals > other Eutheria)
The steps and any description are KEGG's general ones. This genome's genes are matched to them by orthology.
Class: Organismal Systems > Digestive system

Interactions and regulation (reference wiring, genes placed by orthology):
* Key: -> activation, -| inhibition, => induced expression, =| repressed expression, --- binding, -+- dissociation, ..> indirect effect, -/- lost interaction, ... state change.
* Calcitriol --- VDR
* VDR => SLC34A1/SLC34A2/SLC34A3; 101647987 [TRPV6]; S100G; ATP2B2 group (ATP2B2, ATP2B4, ATP2B3, ATP2B1); SLC8A2/SLC8A1/SLC8A3
* Calcium cation --- S100G
* S100G -+- Calcium cation
* Copper --- 101639464 [MT1_2] group (101639464 [MT1_2], 101642557 [MT1_2], 101645293 [MT1_2], 101645680 [MT1_2], 101653009 [MT1_2], 101654566 [MT1_2], 101655012 [MT1_2], 101655907 [MT1_2])
* 101639464 [MT1_2] group --- Zinc cation
* SLC40A1 --- HEPH/101638486 [HEPH]
* Fe3+ --- 101641900 [TF]/101642524 [TF]

Genes:
* HMOX1 (101642332): heme oxygenase 1 [K00510; EC 1.14.14.18]
* 101645819: ferritin heavy chain-like [K00522; EC 1.16.3.1]
* 101646449: ferritin heavy chain-like [K00522; EC 1.16.3.1]
* 101646575: LOW QUALITY PROTEIN: ferritin heavy chain-like [K00522; EC 1.16.3.1]
* 101647483: ferritin heavy chain-like [K00522; EC 1.16.3.1]
* 101647891: ferritin heavy chain-like [K00522; EC 1.16.3.1]
* 101648019: ferritin heavy chain-like [K00522; EC 1.16.3.1]
* 101648109: ferritin heavy chain-like [K00522; EC 1.16.3.1]
* 101649666: ferritin heavy chain-like [K00522; EC 1.16.3.1]
* FTH1 (101651729): ferritin heavy chain [K00522; EC 1.16.3.1]
* 115871870: ferritin heavy chain [K00522; EC 1.16.3.1]
* 123521390: ferritin heavy chain-like [K00522; EC 1.16.3.1]
* FXYD2 (123520896): sodium/potassium-transporting ATPase subunit gamma isoform X1 [K01538]
* ATP1A2 (101648011): sodium/potassium-transporting ATPase subunit alpha-2 [K01539; EC 7.2.2.13]
* 101648541: sodium/potassium-transporting ATPase subunit alpha-4 [K01539; EC 7.2.2.13]
* ATP1A3 (101651601): sodium/potassium-transporting ATPase subunit alpha-3 [K01539; EC 7.2.2.13]
* ATP1A1 (101659884): sodium/potassium-transporting ATPase subunit alpha-1 [K01539; EC 7.2.2.13]
* ATP1B1 (101650239): sodium/potassium-transporting ATPase subunit beta-1 [K01540]
* ATP1B2 (101656219): sodium/potassium-transporting ATPase subunit beta-2 [K01540]
* ATP1B4 (101658188): protein ATP1B4 isoform X1 [K01540]
* ATP1B3 (101663646): sodium/potassium-transporting ATPase subunit beta-3 [K01540]
* 101647987: transient receptor potential cation channel subfamily V member 6 [K04975]
* TRPM6 (101643234): transient receptor potential cation channel subfamily M member 6 [K04981; EC 2.7.11.1]
* TRPM7 (101660894): transient receptor potential cation channel subfamily M member 7 [K04982; EC 2.7.11.1]
* CLCN2 (101655174): chloride channel 2 [K05011]
* SLC6A19 (101659571): sodium-dependent neutral amino acid transporter B(0)AT1 [K05334]
* SLC8A2 (101640703): sodium/calcium exchanger 2 isoform X2 [K05849]
* SLC8A1 (101650159): sodium/calcium exchanger 1 isoform X13 [K05849]
* SLC8A3 (101656329): sodium/calcium exchanger 3 isoform X1 [K05849]
* ATP2B2 (101638053): plasma membrane calcium-transporting ATPase 2 isoform X3 [K05850; EC 7.2.2.10]
* ATP2B4 (101640649): plasma membrane calcium-transporting ATPase 4 [K05850; EC 7.2.2.10]
* ATP2B3 (101656980): plasma membrane calcium-transporting ATPase 3 isoform X2 [K05850; EC 7.2.2.10]
* ATP2B1 (101663487): plasma membrane calcium-transporting ATPase 1 isoform X2 [K05850; EC 7.2.2.10]
* 101638061: plasma membrane ascorbate-dependent reductase CYBRD1 [K08370; EC 7.2.1.3]
* VDR (101663644): vitamin D3 receptor [K08539]
* SLC9A3 (101640633): sodium/hydrogen exchanger 3 [K12040]
* 101640354: ferritin light chain-like [K13625]
* 101652819: LOW QUALITY PROTEIN: ferritin light chain-like [K13625]
* 115868136: LOW QUALITY PROTEIN: ferritin light chain-like [K13625]
* SLC26A3 (101647723): solute carrier family 26 (chloride anion exchanger), member 3 [K14078]
* SLC5A1 (101644113): sodium/glucose cotransporter 1 [K14158]
* 101648539: sodium/glucose cotransporter 1-like [K14158]
* SLC46A1 (101655248): MFS transporter, PCFT/HCP family, solute carrier family 46 (folate transporter), member 1 [K14613]
* SLC34A1 (101645669): sodium-dependent phosphate transport protein 2A [K14683]
* SLC34A2 (101658670): sodium-dependent phosphate transport protein 2B [K14683]
* SLC34A3 (101663771): sodium-dependent phosphate transport protein 2C isoform X1 [K14683]
* SLC40A1 (101646661): solute carrier family 40 (iron-regulated transporter), member 1 [K14685]
* SLC31A1 (101641455): solute carrier family 31 (copper transporter), member 1 [K14686]
* SLC30A1 (101659180): solute carrier family 30 (zinc transporter), member 1 [K14688]
* SLC26A6 (101638372): solute carrier family 26 (sulfate anion transporter), member 6 [K14704]
* SLC26A9 (101648231): solute carrier family 26 (sulfate anion transporter), member 9 [K14706]
* SLC39A4 (101650075): zinc transporter ZIP4 [K14710]
* S100G (101654520): protein S100-G [K14734]
* 101638486: ferroxidase HEPHL1 [K14735; EC 1.16.3.1]
* HEPH (101647059): hephaestin isoform X4 [K14735; EC 1.16.3.1]
* 101641900: serotransferrin [K14736]
* 101642524: inhibitor of carbonic anhydrase-like [K14736]
* STEAP1 (101648150): metalloreductase STEAP1 [K14737; EC 1.16.1.-]
* STEAP2 (101641510): metalloreductase STEAP2 [K14738; EC 1.16.1.-]
* 101639464: metallothionein-2A-like [K14739]
* 101642557: metallothionein-2B-like [K14739]
* 101645293: metallothionein-2A-like [K14739]
* 101645680: metallothionein-1A-like [K14739]
* 101653009: metallothionein-2 [K14739]
* 101654566: metallothionein-2A [K14739]
* 101655012: metallothionein-2-like [K14739]
* 101655907: metallothionein-2D-like [K14739]
* ATP7A (101655639): copper-transporting ATPase 1 [K17686; EC 7.2.2.8]
* ATP7B (101658383): copper-transporting ATPase 2 [K17686; EC 7.2.2.8]
* SLC11A2 (101663643): natural resistance-associated macrophage protein 2 isoform X2 [K21398]
* HMOX2 (101663622): heme oxygenase 2 [K21418; EC 1.14.14.18]
